Heme O biosynthesis in Leucobacter massiliensis

Class: Porphyrin-containing compound metabolism. Proteins placed by automatic annotation (unreviewed entries).

Sub-pathway: heme O from protoheme
Step 1 of 1: heme o synthase (EC 2.5.1.141). Genes: ctaB (B4915_02845, A0A2S9QR22)
  heme b + (2E,6E)-farnesyl diphosphate + H2O = Fe(II)-heme o + diphosphate [RHEA:28070]
